Pathway: Progesterone-mediated oocyte maturation - Struthio camelus australis (South African ostrich)
KEGG pathway scam04914
Organism: Struthio camelus australis (South African ostrich) (Eukaryotes > Animals > Birds > Palaeognathae)
The steps and any description are KEGG's general ones. This genome's genes are matched to them by orthology.
Class: Organismal Systems > Endocrine system

[Interactions and regulation (reference wiring, genes placed by orthology)]
  SPDYA activates CDK1.
  GNAI3/GNAI1/GNAI2 inhibits ADCY1 group (ADCY1, ADCY2, ADCY5, ADCY7, ADCY8, ADCY9).
  ADCY1 group is linked to PRKACB via 3',5'-Cyclic AMP.
  AURKA activates CPEB3 group (CPEB3, CPEB2, CPEB4, CPEB1) by phosphorylation.
  HSP90AB1/HSP90AA1 activates MOS.
  MOS activates MAP2K1 by phosphorylation.
  MAP2K1 activates MAPK1 by phosphorylation.
  MAPK1 activates RPS6KA1 group (RPS6KA1, RPS6KA6, RPS6KA2, RPS6KA3) by phosphorylation.
  RPS6KA1 group activates BUB1 by phosphorylation.
  BUB1 acts indirectly on MAD1L1/MAD2L2.
  MAD1L1/MAD2L2 inhibits FZR1.
  FZR1 acts indirectly on ANAPC1 group (ANAPC1, ANAPC2, CDC27, ANAPC4, ANAPC5, CDC16, ANAPC7, CDC23, ANAPC10, ANAPC13, ANAPC16).
  PLK1 activates CDC25B/CDC25C/CDC25A by phosphorylation.
  CDC25B/CDC25C/CDC25A activates CDK1 by dephosphorylation.
  INS activates IGF1R.
  IGF1R acts indirectly on PIK3R2 group (PIK3R2, PIK3R1, PIK3R3, PIK3CA, PIK3CB, PIK3CD) and KRAS.
  PIK3R2 group is linked to AKT3/AKT2/AKT1 via Phosphatidylinositol-3,4,5-trisphosphate/1-Phosphatidyl-1D-myo-inositol 3,4-bisphosphate.
  AKT3/AKT2/AKT1 activates PDE3B by phosphorylation.
  KRAS activates BRAF/RAF1.
  IGF1 activates IGF1R.
  CCNB1 binds CDK1.

[Genes]
  PIK3R2 (104145800): phosphatidylinositol 3-kinase regulatory subunit beta [K02649]
  PIK3R1 (104152968): phosphatidylinositol 3-kinase regulatory subunit alpha isoform X1 [K02649]
  PIK3R3 (104147993): phosphatidylinositol 3-kinase regulatory subunit gamma [K02649]
  PIK3CA (104149966): phosphatidylinositol 4,5-bisphosphate 3-kinase catalytic subunit alpha isoform [K00922; EC 2.7.1.153]
  PIK3CB (104143574): phosphatidylinositol 4,5-bisphosphate 3-kinase catalytic subunit beta isoform [K00922; EC 2.7.1.153]
  PIK3CD (104141884): LOW QUALITY PROTEIN: phosphatidylinositol 4,5-bisphosphate 3-kinase catalytic subunit delta isoform [K00922; EC 2.7.1.153]
  MAPK9 (104142382): mitogen-activated protein kinase 9 isoform X1 [K04440; EC 2.7.11.24]
  MAPK10 (104145156): mitogen-activated protein kinase 10 [K04440; EC 2.7.11.24]
  MAPK8 (104146010): mitogen-activated protein kinase 8 isoform X1 [K04440; EC 2.7.11.24]
  MAPK11 (104151524): mitogen-activated protein kinase 11 [K04441; EC 2.7.11.24]
  MAPK12 (104151532): mitogen-activated protein kinase 12 [K04441; EC 2.7.11.24]
  MAPK13 (104139401): mitogen-activated protein kinase 13 [K04441; EC 2.7.11.24]
  MAPK14 (104139403): mitogen-activated protein kinase 14 [K04441; EC 2.7.11.24]
  GNAI3 (104142540): guanine nucleotide-binding protein G(k) subunit alpha [K04630]
  GNAI1 (104147642): guanine nucleotide-binding protein G(i) subunit alpha-1 [K04630]
  GNAI2 (104142892): guanine nucleotide-binding protein G(i) subunit alpha-2 [K04630]
  ADCY1 (104150331): adenylate cyclase type 1 [K08041; EC 4.6.1.1]
  ADCY2 (104137842): adenylate cyclase type 2 [K08042; EC 4.6.1.1]
  ADCY5 (104151125): LOW QUALITY PROTEIN: adenylate cyclase type 5 [K08045; EC 4.6.1.1]
  ADCY7 (104146325): adenylate cyclase type 7 isoform X1 [K08047; EC 4.6.1.1]
  ADCY8 (104153703): adenylate cyclase type 8 [K08048; EC 4.6.1.1]
  ADCY9 (104143916): adenylate cyclase type 9 [K08049; EC 4.6.1.1]
  PRKACB (104143004): cAMP-dependent protein kinase catalytic subunit beta isoform X1 [K04345; EC 2.7.11.11]
  AURKA (104150025): aurora kinase A [K11481; EC 2.7.11.1]
  CPEB3 (104145973): cytoplasmic polyadenylation element-binding protein 3 isoform X1 [K02602]
  CPEB2 (104143107): cytoplasmic polyadenylation element-binding protein 2 [K02602]
  CPEB4 (104138964): cytoplasmic polyadenylation element-binding protein 4 isoform X1 [K02602]
  CPEB1 (104139031): cytoplasmic polyadenylation element-binding protein 1 isoform X1 [K02602]
  SPDYA (104153981): speedy protein A isoform X1 [K08694]
  CDK1 (104141178): cyclin-dependent kinase 1 isoform X1 [K02087; EC 2.7.11.22, 2.7.11.23]
  CCNA1 (104151558): cyclin-A1 [K06627]
  CCNA2 (104144070): cyclin-A2 [K06627]
  MOS (104143185): proto-oncogene serine/threonine-protein kinase mos [K04367; EC 2.7.11.1]
  HSP90AB1 (104151701): heat shock protein HSP 90-beta [K04079]
  HSP90AA1 (104144461): heat shock protein HSP 90-alpha [K04079]
  MAP2K1 (104139226): dual specificity mitogen-activated protein kinase kinase 1 isoform X1 [K04368; EC 2.7.12.2]
  MAPK1 (104138865): LOW QUALITY PROTEIN: mitogen-activated protein kinase 1 [K04371; EC 2.7.11.24]
  RPS6KA1 (104148985): ribosomal protein S6 kinase alpha-1 isoform X1 [K04373; EC 2.7.11.1]
  RPS6KA6 (104152347): ribosomal protein S6 kinase alpha-6 isoform X1 [K04373; EC 2.7.11.1]
  RPS6KA2 (104147923): ribosomal protein S6 kinase alpha-2 isoform X1 [K04373; EC 2.7.11.1]
  RPS6KA3 (104140467): ribosomal protein S6 kinase alpha-3 [K04373; EC 2.7.11.1]
  CCNB1 (104152998): G2/mitotic-specific cyclin-B1 [K05868]
  CCNB2 (104148426): G2/mitotic-specific cyclin-B2 [K21770]
  STK10 (104142477): serine/threonine-protein kinase 10 [K08837; EC 2.7.11.1]
  PLK1 (104139206): serine/threonine-protein kinase PLK1 [K06631; EC 2.7.11.21]
  CDC25A (104150100): M-phase inducer phosphatase 1 [K06645; EC 3.1.3.48]
  CDC25B (104147506): M-phase inducer phosphatase 2 [K05866; EC 3.1.3.48]
  CDC25C (104140178): M-phase inducer phosphatase 3 isoform X1 [K05867; EC 3.1.3.48]
  INS (104143748): insulin [K04526]
  IGF1 (104147350): insulin-like growth factor I isoform X1 [K05459]
  IGF1R (104148380): insulin-like growth factor 1 receptor [K05087; EC 2.7.10.1]
  AKT3 (104150063): RAC-gamma serine/threonine-protein kinase isoform X1 [K04456; EC 2.7.11.1]
  AKT2 (104141153): RAC-beta serine/threonine-protein kinase [K04456; EC 2.7.11.1]
  AKT1 (104144489): RAC-alpha serine/threonine-protein kinase [K04456; EC 2.7.11.1]
  PDE3B (104150466): cGMP-inhibited 3',5'-cyclic phosphodiesterase B [K13296; EC 3.1.4.17]
  KRAS (104154112): GTPase KRas isoform X1 [K07827]
  BRAF (104147394): serine/threonine-protein kinase B-raf [K04365; EC 2.7.11.1]
  RAF1 (104152703): RAF proto-oncogene serine/threonine-protein kinase [K04366; EC 2.7.11.1]
  BUB1 (104151876): mitotic checkpoint serine/threonine-protein kinase BUB1 [K02178; EC 2.7.11.1]
  MAD1L1 (104153937): mitotic spindle assembly checkpoint protein MAD1 [K06679]
  MAD2L2 (104141867): mitotic spindle assembly checkpoint protein MAD2B isoform X1 [K13728]
  FZR1 (104140860): fizzy-related protein homolog [K03364]
  ANAPC1 (104151809): anaphase-promoting complex subunit 1 [K03348]
  ANAPC2 (104139825): anaphase-promoting complex subunit 2 [K03349]
  CDC27 (104144783): LOW QUALITY PROTEIN: cell division cycle protein 27 homolog [K03350]
  ANAPC4 (104143054): anaphase-promoting complex subunit 4 [K03351]
  ANAPC5 (104138799): anaphase-promoting complex subunit 5 isoform X1 [K03352]
  CDC16 (104138076): cell division cycle protein 16 homolog [K03353]
  ANAPC7 (104138891): anaphase-promoting complex subunit 7 [K03354]
  CDC23 (104146464): cell division cycle protein 23 homolog isoform X1 [K03355]
  ANAPC10 (104153379): anaphase-promoting complex subunit 10 isoform X1 [K03357]
  ANAPC13 (104154210): anaphase-promoting complex subunit 13 [K12456]
  ANAPC16 (104144486): anaphase-promoting complex subunit 16 [K25229]
